Glycerol Metabolism IV (Glycerophosphoglycerol) (SMP0121312, PW122620)

Organism: Pseudomonas aeruginosa
Category: Metabolite Pathway / Metabolic
Propagated by homology from SMP0000934

Description:
Glycerol metabolism starts with glycerol is introduced into the cytoplasm through a glycerol channel GlpF Glycerol is then phosphorylated through an ATP mediated glycerol kinase resulting in a Glycerol 3-phosphate. This compound can also be obtained through glycerophosphoglycerol reacting with water through a glycerophosphoryl diester phosphodiesterase producing a benzyl alcohol, a hydrogen ion and a glycerol 3-phosphate or the campound can be introduced into the cytoplasm through a glycerol-3-phosphate:phosphate antiporter. Glycerol 3-phosphate is then metabolized into a dihydroxyacetone phosphate in both aerobic or anaerobic conditions. In anaerobic conditions the metabolism is done through the reaction of glycerol 3-phosphate with a menaquinone mediated by a glycerol-3-phosphate dehydrogenase protein complex. In aerobic conditions, the metabolism is done through the reaction of glycerol 3-phosphate with ubiquinone mediated by a glycerol-3-phosphate dehydrogenase [NAD(P]+]. Dihydroxyacetone phosphate is then introduced into the fructose metabolism by turning a dihydroxyacetone into an isomer through a triosephosphate isomerase resulting in a D-glyceraldehyde 3-phosphate which in turn reacts with a phosphate through a NAD dependent Glyceraldehyde 3-phosphate dehydrogenase resulting in a glyceric acid 1,3-biphosphate. This compound is desphosphorylated by a phosphoglycerate kinase resulting in a 3-phosphoglyceric acid.This compound in turn can either react with a 2,3-bisphosphoglycerate-independent phosphoglycerate mutase or a 2,3-bisphosphoglycerate-independent phosphoglycerate mutase resulting in a 2-phospho-D-glyceric acid. This compound interacts with an enolase resulting in a phosphoenolpyruvic acid and water. Phosphoenolpyruvic acid can react either through a AMP driven phosphoenoylpyruvate synthase or a ADP driven pyruvate kinase protein complex resulting in a pyruvic acid. Pyruvic acid reacts with CoA through a NAD driven pyruvate dehydrogenase complex resulting in a carbon dioxide and a Acetyl-CoA which gets incorporated into the TCA cycle pathway.

Reactions and transport:
1. Transport: Glycerol [Periplasmic Space] => Glycerol [Cytosol]; transporter: glycerol channel GlpF
2. Glycerol + Adenosine triphosphate => Adenosine diphosphate + Hydrogen Ion + Glycerol 3-phosphate; enzyme: glycerol kinase; EC 2.7.1.30
3. Transport: Phosphate [Cytosol] + Glycerol 3-phosphate [Periplasmic Space] => Phosphate [Periplasmic Space] + Glycerol 3-phosphate [Cytosol]
4. Glycerol 3-phosphate + Ubiquinone-1 => Dihydroxyacetone phosphate + Ubiquinol-1; enzyme: glycerol-3-phosphate dehydrogenase (aerobic); EC 1.1.1.94
5. menaquinone-8 + Glycerol 3-phosphate => Dihydroxyacetone phosphate + Menaquinol 8; enzyme: glycerol-3-phosphate dehydrogenase (anaerobic); EC 1.1.5.3
6. Water + Glycerophosphoglycerol => Benzyl alcohol + Hydrogen Ion + Glycerol 3-phosphate; enzyme: glycerophosphoryl diester phosphodiesterase, periplasmic
7. β-D-Glucose [Periplasmic Space] + HPr - phosphorylated [Cytosol] => β-D-Glucose 6-phosphate [Cytosol] + HPr [Cytosol]; enzyme: glucose PTS permease in Inner Membrane; EC 2.7.1.69
8. β-D-Glucose 6-phosphate => Fructose 6-phosphate; enzyme: phosphoglucose isomerase (pgi); EC 5.3.1.9
9. Fructose 6-phosphate + Adenosine triphosphate => Adenosine diphosphate + Hydrogen Ion + Fructose 1,6-bisphosphate; enzyme: 6-phosphofructokinase-1
10. Fructose 1,6-bisphosphate <=> Dihydroxyacetone phosphate + D-Glyceraldehyde 3-phosphate; enzyme: fructose bisphosphate aldolase; EC 4.1.2.13
11. D-Glyceraldehyde 3-phosphate + NAD + Phosphate => NADH + Hydrogen Ion + Glyceric acid 1,3-biphosphate; enzyme: Glyceraldehyde 3-phosphate dehydrogenase; EC 1.2.1.12
12. Adenosine diphosphate + Glyceric acid 1,3-biphosphate => 3-Phosphoglyceric acid + Adenosine triphosphate; enzyme: Phosphoglycerate kinase (pgk); EC 2.7.2.3
13. 3-Phosphoglyceric acid => 2-Phospho-D-glyceric acid
14. 2-Phospho-D-glyceric acid => Water + Phosphoenolpyruvic acid; enzyme: enolase (eno); EC 4.2.1.11
15. 2 Hydrogen Ion + Adenosine monophosphate + Phosphoenolpyruvic acid + Phosphate => Water + Pyruvic acid + Adenosine triphosphate; enzyme: phosphoenolpyruvate synthetase (ppsA); EC 2.7.9.2
16. Coenzyme A + Pyruvic acid + NAD => NADH + Carbon dioxide + Acetyl-CoA; enzyme: Pyruvate dehydrogenase complex; EC 1.2.4.1
17. Adenosine diphosphate + Hydrogen Ion + Phosphoenolpyruvic acid => Pyruvic acid + Adenosine triphosphate; enzyme: pyruvate kinase; EC 2.7.1.40
18. 3-Phosphoglyceric acid => 2-Phospho-D-glyceric acid; enzyme: phosphoglycerate mutase
19. D-Glyceraldehyde 3-phosphate <=> Dihydroxyacetone phosphate; enzyme: triosephosphate isomerase (tpiA); EC 5.3.1.1
20. Fructose 6-phosphate + Phosphate => Water + Fructose 1,6-bisphosphate; enzyme: fructose 1,6-bisphosphatase 2, Fructose-1,6-bisphosphatase 1 (fbp), fructose-1,6-bisphosphatase; EC 3.1.3.11

Linked pathways:
TCA Cycle (SMP0000802) via Acetyl-CoA

Proteins:
Phosphoenolpyruvate synthase (ppsA, Q02KR1); Enolase (eno, A6V1F3); Triosephosphate isomerase (tpiA, A6VCK5); Fructose-1,6-bisphosphatase class 1 (fbp, B7V3K3); Glucose-6-phosphate isomerase (pgi, A6VCI8); Phosphoglycerate kinase (pgk, A6UZ15)

Metabolites:
2-Phospho-D-glyceric acid; 3-Phosphoglyceric acid; Acetyl-CoA; Adenosine diphosphate; Adenosine monophosphate; Adenosine triphosphate; Benzyl alcohol; Carbon dioxide; Coenzyme A; D-Glyceraldehyde 3-phosphate; Dihydroxyacetone phosphate; Fructose 1,6-bisphosphate; Fructose 6-phosphate; Glyceric acid 1,3-biphosphate; Glycerol; Glycerol 3-phosphate; Glycerophosphoglycerol; Hydrogen Ion; Menaquinol 8; NAD; NADH; Phosphate; Phosphoenolpyruvic acid; Pyruvic acid; Ubiquinol-1; Ubiquinone-1; Water; menaquinone-8; β-D-Glucose; β-D-Glucose 6-phosphate

References:
PMID 19047519, PMID 10984043, PMID 28767643, PMID 8157588, PMID 9141691, PMID 17038190, PMID 25096199